Organism: Comamonas flocculans. Proteins placed by automatic annotation (unreviewed entries).

Sub-pathway: (S)-tetrahydrodipicolinate from L-aspartate
Step 1 of 4: aspartate kinase (EC 2.7.2.4). Genes: FOZ74_11085 (A0A5B8RZY0)
  L-aspartate + ATP = 4-phospho-L-aspartate + ADP [RHEA:23776]
Step 2 of 4: aspartate-semialdehyde dehydrogenase (EC 1.2.1.11). Genes: asd (FOZ74_03395, A0A5B8RRH5)
  L-aspartate 4-semialdehyde + phosphate + NADP(+) = 4-phospho-L-aspartate + NADPH + H(+) [RHEA:24284]
Step 3 of 4: 4-hydroxy-tetrahydrodipicolinate synthase (EC 4.3.3.7). Genes: dapA (FOZ74_01340, A0A5B8RQA3)
  L-aspartate 4-semialdehyde + pyruvate = (2S,4S)-4-hydroxy-2,3,4,5-tetrahydrodipicolinate + H2O + H(+) [RHEA:34171]
Step 4 of 4: 4-hydroxy-tetrahydrodipicolinate reductase (EC 1.17.1.8). Genes: dapB (FOZ74_06535, A0A5B8RT35)
  (S)-2,3,4,5-tetrahydrodipicolinate + NADP(+) + H2O = (2S,4S)-4-hydroxy-2,3,4,5-tetrahydrodipicolinate + NADPH + H(+) [RHEA:35331]
  (S)-2,3,4,5-tetrahydrodipicolinate + NAD(+) + H2O = (2S,4S)-4-hydroxy-2,3,4,5-tetrahydrodipicolinate + NADH + H(+) [RHEA:35323]

Sub-pathway: DL-2,6-diaminopimelate from (S)-tetrahydrodipicolinate
Step 1 of 1: diaminopimelate dehydrogenase (EC 1.4.1.16). Genes: FOZ74_12680 (A0A5B8S0G8)
  meso-2,6-diaminopimelate + NADP(+) + H2O = (S)-2-amino-6-oxoheptanedioate + NH4(+) + NADPH + H(+) [RHEA:13561]

Sub-pathway: LL-2,6-diaminopimelate from (S)-tetrahydrodipicolinate (aminotransferase route)
Step 1 of 1: LL-diaminopimelate aminotransferase (EC 2.6.1.83). Genes: FOZ74_04980 (A0A5B8RUT2)
  (2S,6S)-2,6-diaminopimelate + 2-oxoglutarate = (S)-2,3,4,5-tetrahydrodipicolinate + L-glutamate + H2O + H(+) [RHEA:23988]

Sub-pathway: DL-2,6-diaminopimelate from LL-2,6-diaminopimelate
Step 1 of 1: diaminopimelate epimerase (EC 5.1.1.7). Genes: dapF (FOZ74_04995, A0A5B8S064)
  (2S,6S)-2,6-diaminopimelate = meso-2,6-diaminopimelate [RHEA:15393]

Sub-pathway: L-lysine from DL-2,6-diaminopimelate
Step 1 of 1: diaminopimelate decarboxylase (EC 4.1.1.20). Genes: lysA (FOZ74_11905, A0A5B8RY42)
  meso-2,6-diaminopimelate + H(+) = L-lysine + CO2 [RHEA:15101]

Pathway: L-lysine biosynthesis via DAP pathway (amino-acid biosynthesis) in Comamonas flocculans.
